Glycerol degradation via glycerol kinase pathway in Pseudaminobacter soli (ex Li et al. 2025)

Class: Polyol metabolism. Proteins placed by automatic annotation (unreviewed entries).

Sub-pathway: sn-glycerol 3-phosphate from glycerol
Step 1 of 1: glycerol kinase (EC 2.7.1.30). Genes: glpK (C7I85_16310, A0A2P7SBN5)
  glycerol + ATP = sn-glycerol 3-phosphate + ADP + H(+) [RHEA:21644]
